S-adenosyl-L-methionine biosynthesis in Desulfocicer vacuolatum DSM 3385

Class: Amino-acid biosynthesis. Proteins placed by automatic annotation (unreviewed entries).

Sub-pathway: S-adenosyl-L-methionine from L-methionine
Step 1 of 1: methionine adenosyltransferase (EC 2.5.1.6). Genes: metK (SAMN02746065_102178, A0A1W1ZC74)
  L-methionine + ATP + H2O = S-adenosyl-L-methionine + phosphate + diphosphate [RHEA:21080]
